Amino Acid Metabolism in Pedobacter insulae DSM 18684
Subsystem of EMBL GEMs Pedobacter insulae DSM 18684, a genome-scale metabolic model of Pedobacter insulae DSM 18684. It holds 4 reactions and 3 genes.
The model file names no subsystems; reactions are grouped by the subsystem or pathway that their identifiers have in BiGG, VMH, KEGG or MetaCyc, so a group may be only a fragment of its pathway.

reaction | equation | compartment | EC | gene rule | PMID
ALAD_L: L-alanine dehydrogenase | L-Alanine + H2O + Nicotinamide adenine dinucleotide => H+ + Nicotinamide adenine dinucleotide - reduced + Ammonium + Pyruvate | cytosol | 1.4.1.1 | WP_090993594.1 | -
PUTA3 | L-Glutamate 5-semialdehyde + H2O + Nicotinamide adenine dinucleotide => L-Glutamate + 2 H+ + Nicotinamide adenine dinucleotide - reduced | cytosol | 1.2.1.88 | WP_090993161.1 | -
ORNTAC: Ornithine transacetylase | N2-Acetyl-L-ornithine + L-Glutamate <=> N-Acetyl-L-glutamate + Ornithine | cytosol | 2.3.1.35 | WP_090995501.1 | -
STPT1: Phosphoserine:homoserine phosphotransferase | L-Homoserine + O-Phospho-L-serine => O-Phospho-L-homoserine + L-Serine | cytosol | - | - | -

Genes: WP_090993594.1, WP_090995501.1, WP_090993161.1